Organism: Algoriphagus hitonicola. Proteins placed by automatic annotation (unreviewed entries).

Sub-pathway: L-tryptophan from chorismate
Step 2 of 5: anthranilate phosphoribosyltransferase (EC 2.4.2.18). Genes: trpD (SAMN04487988_101141, A0A1I2NPU8)
  N-(5-phospho-beta-D-ribosyl)anthranilate + diphosphate = 5-phospho-alpha-D-ribose 1-diphosphate + anthranilate [RHEA:11768]
Step 3 of 5: phosphoribosylanthranilate isomerase (EC 5.3.1.24). Genes: trpF (SAMN04487988_101143, A0A1I2NPZ0)
  N-(5-phospho-beta-D-ribosyl)anthranilate = 1-(2-carboxyphenylamino)-1-deoxy-D-ribulose 5-phosphate [RHEA:21540]
Step 4 of 5: indole-3-glycerol-phosphate synthase (EC 4.1.1.48). Genes: trpC (SAMN04487988_101142, A0A1I2NIS0)
  1-(2-carboxyphenylamino)-1-deoxy-D-ribulose 5-phosphate + H(+) = (1S,2R)-1-C-(indol-3-yl)glycerol 3-phosphate + CO2 + H2O [RHEA:23476]
Step 5 of 5: tryptophan synthase (EC 4.2.1.20). Genes: trpB (SAMN04487988_101144, A0A1I2NKJ5), trpA (SAMN04487988_101145, A0A1I2NKL4)
  (1S,2R)-1-C-(indol-3-yl)glycerol 3-phosphate + L-serine = D-glyceraldehyde 3-phosphate + L-tryptophan + H2O [RHEA:10532]

Pathway: L-tryptophan biosynthesis (amino-acid biosynthesis) in Algoriphagus hitonicola.
